Pathway: Thyroid cancer - Phodopus roborovskii (desert hamster)
KEGG pathway prob05216
Organism: Phodopus roborovskii (desert hamster) (Eukaryotes > Animals > Mammals > Rodents)
The steps and any description are KEGG's general ones. This genome's genes are matched to them by orthology.
Class: Human Diseases > Cancer: specific types

[Interactions and regulation (reference wiring, genes placed by orthology)]
* Ret/Ccdc6/Ncoa4 acts indirectly on Hras/Kras/Nras.
* Hras/Kras/Nras activates Braf.
* Braf activates Map2k1/Map2k2 by phosphorylation.
* Map2k1/Map2k2 activates Mapk1/Mapk3/127216731 [ERK] by phosphorylation.
* Ntrk1 group (Ntrk1, Tpm3, Tpr, Tfg) acts indirectly on Hras/Kras/Nras.
* Pparg/Pax8 binds Rxra/Rxrb/Rxrg.
* Tp53/127231704 [TP53] has lost its interaction with Cdkn1a, Gadd45b/Gadd45g/Gadd45a, Bax, Bak1, Ddb2 and Polk.
* Ctnnb1 dissociates from Cdh1.
* Ctnnb1 activates Tcf7 group (Tcf7, Tcf7l1, Tcf7l2, Lef1).
* Tcf7 group induces expression of Myc and Ccnd1.

[Genes]
* Ctnnb1 (127235353): catenin beta-1 [K02105]
* Bax (127213848): apoptosis regulator BAX isoform X1 [K02159]
* Tcf7 (127219310): transcription factor 7 isoform X1 [K02620]
* Hras (127228530): GTPase HRas [K02833]
* Ntrk1 (127232683): high affinity nerve growth factor receptor [K03176; EC 2.7.10.1]
* Polk (127221096): DNA polymerase kappa isoform X1 [K03511; EC 2.7.7.7]
* Braf (127214235): serine/threonine-protein kinase B-raf [K04365; EC 2.7.11.1]
* Map2k1 (127231875): dual specificity mitogen-activated protein kinase kinase 1 isoform X1 [K04368; EC 2.7.12.2]
* Map2k2 (127216563): dual specificity mitogen-activated protein kinase kinase 2 [K04369; EC 2.7.12.2]
* 127216731: mitogen-activated protein kinase 1 [K04371; EC 2.7.11.24]
* Mapk1 (127226948): mitogen-activated protein kinase 1 [K04371; EC 2.7.11.24]
* Mapk3 (127228340): mitogen-activated protein kinase 3 isoform X1 [K04371; EC 2.7.11.24]
* Myc (127235215): myc proto-oncogene protein [K04377]
* Gadd45b (127216577): growth arrest and DNA damage-inducible protein GADD45 beta [K04402]
* Gadd45g (127229237): growth arrest and DNA damage-inducible protein GADD45 gamma [K04402]
* Gadd45a (127235581): growth arrest and DNA damage-inducible protein GADD45 alpha [K04402]
* Tp53 (127219059): cellular tumor antigen p53 isoform X1 [K04451]
* 127231704: cellular tumor antigen p53-like [K04451]
* Tcf7l1 (127235531): transcription factor 7-like 1 isoform X1 [K04490]
* Tcf7l2 (127233545): transcription factor 7-like 2 isoform X1 [K04491]
* Lef1 (127223025): lymphoid enhancer-binding factor 1 isoform X1 [K04492]
* Ccnd1 (127228599): G1/S-specific cyclin-D1 [K04503]
* Ret (127236239): proto-oncogene tyrosine-protein kinase receptor Ret [K05126; EC 2.7.10.1]
* Cdh1 (127234412): cadherin 1, type 1, E-cadherin [K05689]
* Cdkn1a (127224199): cyclin-dependent kinase inhibitor 1 [K06625]
* Kras (127213087): GTPase KRas isoform X1 [K07827]
* Nras (127233129): GTPase NRas [K07828]
* Rxra (127222661): retinoid X receptor alpha [K08524]
* Rxrb (127224268): retinoid X receptor beta [K08525]
* Rxrg (127223539): retinoid X receptor gamma [K08526]
* Pparg (127236259): peroxisome proliferator-activated receptor gamma isoform X1 [K08530]
* Ccdc6 (127224079): coiled-coil domain-containing protein 6 [K09288]
* Ncoa4 (127235417): nuclear receptor coactivator 4 [K09289]
* Tpm3 (127233030): tropomyosin alpha-3 chain isoform X1 [K09290]
* Tpr (127223394): nucleoprotein TPR [K09291]
* Tfg (127227395): protein TFG [K09292]
* Pax8 (127222556): paired box protein 8 [K09293]
* Ddb2 (127222248): DNA damage-binding protein 2 [K10140]
* Bak1 (127224244): bcl-2 homologous antagonist/killer isoform X1 [K14021]
